Pectin degradation in Sodalis ligni

Class: Glycan metabolism. Proteins placed by automatic annotation (unreviewed entries).

Sub-pathway: 2-dehydro-3-deoxy-D-gluconate from pectin
Step 4 of 5: 5-dehydro-4-deoxy-D-glucuronate isomerase (EC 5.3.1.17). Genes: kduI (EZJ58_0732, A0A4R1N6H9)
  5-dehydro-4-deoxy-D-glucuronate = 3-deoxy-D-glycero-2,5-hexodiulosonate [RHEA:23896]
